Organism: Fusarium sarcochroum. Proteins placed by automatic annotation (unreviewed entries).

Member: 2-methoxy-6-polyprenyl-1,4-benzoquinol methylase (EC 2.1.1.201). Genes: COQ5 (FSARC_14152, A0A8H4WQX9)
  a 2-methoxy-6-(all-trans-polyprenyl)benzene-1,4-diol + S-adenosyl-L-methionine = a 5-methoxy-2-methyl-3-(all-trans-polyprenyl)benzene-1,4-diol + S-adenosyl-L-homocysteine + H(+) [RHEA:28286]
Member: 3-demethylubiquinol 3-O-methyltransferase (EC 2.1.1.64); polyprenyldihydroxybenzoate methyltransferase (EC 2.1.1.114). Genes: COQ3 (FSARC_2527, A0A8H4U6I1)
  a 3-demethylubiquinol + S-adenosyl-L-methionine = a ubiquinol + S-adenosyl-L-homocysteine + H(+) [RHEA:44380]
  a 3-demethylubiquinone + S-adenosyl-L-methionine = a ubiquinone + S-adenosyl-L-homocysteine [RHEA:81215]
  a 3,4-dihydroxy-5-(all-trans-polyprenyl)benzoate + S-adenosyl-L-methionine = a 4-hydroxy-3-methoxy-5-(all-trans-polyprenyl)benzoate + S-adenosyl-L-homocysteine + H(+) [RHEA:44452]
Member: 4-hydroxybenzoate polyprenyltransferase (EC 2.5.1.39). Genes: FSARC_10140 (A0A8H4TPA0)
  an all-trans-polyprenyl diphosphate + 4-hydroxybenzoate = a 4-hydroxy-3-(all-trans-polyprenyl)benzoate + diphosphate [RHEA:44504]
Member: 3-demethoxyubiquinol 3-hydroxylase (EC 1.14.99.60). Genes: COQ7 (FSARC_8062, A0A8H4TTX6)
  a 5-methoxy-2-methyl-3-(all-trans-polyprenyl)benzene-1,4-diol + AH2 + O2 = a 3-demethylubiquinol + A + H2O [RHEA:50908]
Member: 4-hydroxy-3-methoxy-5-polyprenylbenzoate decarboxylase (EC 4.1.1.130). Genes: COQ4 (FSARC_12733, A0A8H4T6B6)
  a 4-hydroxy-3-methoxy-5-(all-trans-polyprenyl)benzoate + H(+) = a 2-methoxy-6-(all-trans-polyprenyl)phenol + CO2 [RHEA:81179]
Member: 2-methoxy-6-polyprenylphenol 4-hydroxylase (EC 1.14.15.46); 4-hydroxy-3-polyprenylbenzoate 5-hydroxylase (EC 1.14.15.45). Genes: COQ6 (FSARC_7099, A0A8H4TW27)
  a 2-methoxy-6-(all-trans-polyprenyl)phenol + 2 reduced [2Fe-2S]-[ferredoxin] + O2 + 2 H(+) = a 2-methoxy-6-(all-trans-polyprenyl)benzene-1,4-diol + 2 oxidized [2Fe-2S]-[ferredoxin] + H2O [RHEA:81183]
  a 4-hydroxy-3-(all-trans-polyprenyl)benzoate + 2 reduced [2Fe-2S]-[ferredoxin] + O2 + 2 H(+) = a 3,4-dihydroxy-5-(all-trans-polyprenyl)benzoate + 2 oxidized [2Fe-2S]-[ferredoxin] + H2O [RHEA:81195]
Other members. Genes: FSARC_12259 (A0A8H4WY48)

Pathway: ubiquinone biosynthesis (cofactor biosynthesis) in Fusarium sarcochroum.
